IL34
Organism: Sus scrofa

Receptors in cell-cell communication lists:
1. CSF1R: listed by ConnectomeDB2025; inferred from the human pair; PMID 18467591
2. PTPRZ1: listed by ConnectomeDB2025; inferred from the human pair; PMID 23744080